EMBL GEMs Mycobacterium litorale F4: Sulfur metabolism
Organism: Mycobacterium litorale F4
4 reactions and 4 genes.
The model file names no subsystems; reactions are grouped by the subsystem or pathway that their identifiers have in BiGG, VMH, KEGG or MetaCyc, so a group may be only a fragment of its pathway.

reaction | equation | compartment | EC | gene rule | PMID
FMNH2 dependent monooxygenase | Reduced FMN + O2 + Taurine => Aminoacetaldehyde + FMN + H+ + H2O + Sulfite | cytosol | - | WP_078019045.1 | -
Aminoacetaldehyde oxidation | Aminoacetaldehyde + H2O + NAD+ => Glycine + 2 H+ + NADH | cytosol | - | WP_078020644.1 | -
MSHAMID | H2O + Bimane conjugated mycothiol (mtb) => 1D-myo-inositol 2-deoxy-D-glucopyranoside + Acetyl-cystine-bimane | cytosol | - | WP_078018172.1 | -
Mycothiol synthase | Acetyl-CoA + Cys-1D-myo-inositol 2-deoxy-D-glucopyranoside => CoA + Mycothiol (reduced) | cytosol | - | WP_078020929.1 | -

Genes: WP_078020644.1, WP_078019045.1, WP_078018172.1, WP_078020929.1